Organism: Zoysia japonica ssp. nagirizaki
Source: MapMan bin assignment (PLAZA 5.0)

Genes assigned to this bin (1):
- Zjn_sc00009.1.g00090.1.am.mkhc

MapMan bin: Vesicle trafficking > post-Golgi trafficking > vesicle tethering > RAB5-RAB7-dependent pathway > MON1-CCZ1 RAB7 nucleotide exchange factor complex > component MON1/SAND
Identifier: 22.3.4.5.5.1
Parent bin: Vesicle trafficking > post-Golgi trafficking > vesicle tethering > RAB5-RAB7-dependent pathway > MON1-CCZ1 RAB7 nucleotide exchange factor complex
